A KEGG organism pathway
Organism: Thermococcus chitonophagus (Prokaryotes > Archaea > Methanobacteriota > Thermococcus)
Projected from a reference pathway through KEGG orthologs, so not all of it need apply to this organism.

[Genes]
- CHITON_0333: Proteasome-activating AAA-ATPase (PAN), archaeal [K03420]
- CHITON_1794: Proteasome subunit alpha, archaeal [K03432; EC 3.4.25.1]
- CHITON_0379: Proteasome subunit beta, archaeal [K03433; EC 3.4.25.1]
- CHITON_1672: Proteasome subunit beta, archaeal [K03433; EC 3.4.25.1]

Name of this pathway: Proteasome - Thermococcus chitonophagus
KEGG pathway tch03050
Class: Genetic Information Processing > Folding, sorting and degradation
